Phenylalanine metabolism in Streptococcus gwangjuensis
Subsystem of 1433513.3 (emmamglass/ProbioticsAndWomensHealth), a genome-scale metabolic model of Streptococcus gwangjuensis. It holds 8 reactions and 12 genes.
The model file names no subsystems; reactions are grouped by the subsystem or pathway that their identifiers have in BiGG, VMH, KEGG or MetaCyc, so a group may be only a fragment of its pathway.
The model names genes by KEGG entries, such as bce:BC4378. These are probably homologs, not this organism's own genes.

1. Caffeoyl-CoA O-methyltransferase, EC 2.1.1.104
   Caffeoyl-CoA + S-Adenosyl-L-methionine ⇌ Feruloyl-CoA + S-Adenosyl-homocysteine + H+  (cytosol)
   Genes: bce:BC4378

2. 2-phenylacetamide amidohydrolase, EC 3.5.1.4
   2-Phenylacetamide + H2O + H+ ⇌ PACT + NH3  (cytosol)
   Genes: lagg:B0E33_10030 or fbt:D770_25305 or vei:Veis_0353

3. Phenylacetate-Coa Ligase, EC 6.2.1.30
   ATP + CoA + PACT → Phenylacetyl-CoA + PPi + AMP + 2 H+  (cytosol)
   Genes: dba:Dbac_1405 or dwd:DSCW_47150 or dov:DSCO28_35770

4. Phenylacetyl-Coa:Oxygen Oxidoreductase (1,2-Epoxidizing), EC 1.14.13.149
   NADPH + O2 + H+ + Phenylacetyl-CoA → 2-(1,2-Epoxy-1,2-dihydrophenyl)acetyl-CoA + H2O + NADP  (cytosol)
   Genes: afq:AFA_11855

5. R09840, EC 3.1.2.-
   H2O + Phenylacetyl-CoA → 2-phenylacetate + CoA + H+  (cytosol)
   Genes: ebt:EBL_c16640

6. Acetaldehyde Dehydrogenase (Acetylating), EC 1.2.1.10
   NAD + CoA + Acetaldehyde ⇌ NADH + Acetyl-CoA + H+  (cytosol)
   Genes: sgw:D7D53_08255

7. 2,3-Dehydroadipyl-Coa Hydratase, EC 4.2.1.17
   (3S)-3-Hydroxyadipyl-CoA ⇌ 5-Carboxy-2-pentenoyl-CoA + H2O  (cytosol)
   Genes: dex:HWD60_13890

8. Phenylalanine Transaminase, EC 2.6.1.1, 2.6.1.5, 2.6.1.57
   L-Glutamate + Phenylpyruvate ⇌ 2-Oxoglutarate + L-Phenylalanine  (cytosol)
   Genes: mdv:C5Q96_00430

Genes: bce:BC4378, lagg:B0E33_10030, fbt:D770_25305, vei:Veis_0353, dba:Dbac_1405, dwd:DSCW_47150, dov:DSCO28_35770, afq:AFA_11855, ebt:EBL_c16640, sgw:D7D53_08255, dex:HWD60_13890, mdv:C5Q96_00430